Organism: Triticum turgidum
Source: MapMan bin assignment (PLAZA 5.0)

Genes assigned to this bin (2):
- TRITD5Bv1G046950
- PFK

MapMan bin: Carbohydrate metabolism > plastidial glycolysis > ATP-dependent phosphofructokinase
Identifier: 3.12.1
Parent bin: Carbohydrate metabolism > plastidial glycolysis
